Triacylglycerol biosynthesis in Acinetobacter larvae

Class: Glycerolipid metabolism. Proteins placed by automatic annotation (unreviewed entries).

Member: diacylglycerol O-acyltransferase (EC 2.3.1.20). Genes: BFG52_04020 (A0A1B2LXB3)
  an acyl-CoA + a 1,2-diacyl-sn-glycerol = a triacyl-sn-glycerol + CoA [RHEA:10868]
